# RNA processing > organelle machinery > pre-mRNA splicing > mitochondrial RNA splicing > group-II intron splicing > type-I splicing factor (nMAT1/2)

Organism: Daucus carota
Source: MapMan bin assignment (PLAZA 5.0)

Genes assigned to this bin (2):
- DCAR_003918
- DCAR_005601

Identifier: 16.11.4.2.1.2
Parent bin: RNA processing > organelle machinery > pre-mRNA splicing > mitochondrial RNA splicing > group-II intron splicing
